CTP biosynthesis via salvage pathway in Secundilactobacillus paracollinoides

Class: Pyrimidine metabolism. Proteins placed by automatic annotation (unreviewed entries).

Sub-pathway: CTP from cytidine
Step 1 of 3: uridine/cytidine kinase (EC 2.7.1.48). Genes: udk (AYR63_13900, A0A1B2J2F3)
  uridine + ATP = UMP + ADP + H(+) [RHEA:16825]
  cytidine + ATP = CMP + ADP + H(+) [RHEA:24674]
